One subsystem of EMBL GEMs Kerstersia gyiorum CG1, a genome-scale metabolic model of Kerstersia gyiorum CG1: 4 reactions and 3 genes.
The model file names no subsystems; reactions are grouped by the subsystem or pathway that their identifiers have in BiGG, VMH, KEGG or MetaCyc, so a group may be only a fragment of its pathway.

- Adenosine 5'-phosphosulfate + Reduced thioredoxin → AMP + 2 H+ + Sulfite + Oxidized thioredoxin in the cytosol. Adenosine 5'-phosphosulfate reductase; (EC 1.8.4.10), encoded by WP_068371091.1.
- 2 Reduced glutathione + Thiosulfate ⇌ Oxidized glutathione + Hydrogen sulfide + Sulfite in the cytosol. Thiosulfate Reductase (EC 2.8.1.3), no gene assigned.
- Reduced FMN + O2 + Taurine → Aminoacetaldehyde + FMN + H+ + H2O + Sulfite in the cytosol. FMNH2 dependent monooxygenase, encoded by WP_068375046.1.
- Aminoacetaldehyde + H2O + NAD+ → Glycine + 2 H+ + NADH in the cytosol. Aminoacetaldehyde oxidation, encoded by exaC [WP_068368929_1].

Subsystem: Sulfur metabolism